Fatty acid biosynthesis - Candidatus Palibaumannia cicadellinicola B-GSS
KEGG pathway bcig00061
Organism: Candidatus Palibaumannia cicadellinicola B-GSS (Prokaryotes > Bacteria > other Gammaproteobacteria > Palibaumannia)
Projected from a reference pathway through KEGG orthologs, so not all of it need apply to this organism.
Class: Metabolism > Lipid metabolism

Fatty acid biosynthesis, elongation (module M00083, complete in this genome)
(1) Acetyl-[acyl-carrier protein] + Malonyl-[acyl-carrier protein] => Acetoacetyl-[acp]. Acetyl-[acyl-carrier protein] + Malonyl-[acyl-carrier protein] <=> Acetoacetyl-[acp] + CO2 + Acyl-carrier protein (R04355, EC 2.3.1.41). Catalysed by 3-oxoacyl-[acyl-carrier-protein] synthase I: fabB (AB162_308).
(2) Acetoacetyl-[acp] <=> (3R)-3-Hydroxybutanoyl-[acyl-carrier protein]. (3R)-3-Hydroxybutanoyl-[acyl-carrier protein] + NADP+ <=> Acetoacetyl-[acp] + NADPH + H+ (R04533, EC 1.1.1.100). Catalysed by 3-oxoacyl-[acyl-carrier protein] reductase: fabG (AB162_383).
(3) (3R)-3-Hydroxybutanoyl-[acyl-carrier protein] <=> But-2-enoyl-[acyl-carrier protein]. (3R)-3-Hydroxybutanoyl-[acyl-carrier protein] <=> But-2-enoyl-[acyl-carrier protein] + H2O (R04428, EC 4.2.1.59). Catalysed by 3-hydroxyacyl-[acyl-carrier protein] dehydratase / trans-2-decenoyl-[acyl-carrier protein] isomerase: fabA (AB162_359); 3-hydroxyacyl-[acyl-carrier-protein] dehydratase: fabZ (AB162_486).
(4) But-2-enoyl-[acyl-carrier protein] <=> Butyryl-[acp]. Butyryl-[acp] + NAD+ <=> But-2-enoyl-[acyl-carrier protein] + NADH + H+ (R04429, EC 1.3.1.9). Catalysed by enoyl-[acyl-carrier protein] reductase I: fabI (AB162_243). Alternatively: Butyryl-[acp] + NADP+ <=> But-2-enoyl-[acyl-carrier protein] + NADPH + H+ (R04430, EC 1.3.1.10). Catalysed by enoyl-[acyl-carrier protein] reductase I: fabI.
(5) Butyryl-[acp] + Malonyl-[acyl-carrier protein] => 3-Oxohexanoyl-[acp]. Butyryl-[acp] + Malonyl-[acyl-carrier protein] <=> 3-Oxohexanoyl-[acp] + CO2 + Acyl-carrier protein (R04952, EC 2.3.1.41). Catalysed by 3-oxoacyl-[acyl-carrier-protein] synthase I: fabB.
(6) 3-Oxohexanoyl-[acp] <=> (3R)-3-Hydroxyhexanoyl-[acyl-carrier protein]. (3R)-3-Hydroxyhexanoyl-[acyl-carrier protein] + NADP+ <=> 3-Oxohexanoyl-[acp] + NADPH + H+ (R04953, EC 1.1.1.100). Catalysed by 3-oxoacyl-[acyl-carrier protein] reductase: fabG.
(7) (3R)-3-Hydroxyhexanoyl-[acyl-carrier protein] <=> trans-Hex-2-enoyl-[acp]. (3R)-3-Hydroxyhexanoyl-[acyl-carrier protein] <=> trans-Hex-2-enoyl-[acp] + H2O (R04954, EC 4.2.1.59). Catalysed by 3-hydroxyacyl-[acyl-carrier protein] dehydratase / trans-2-decenoyl-[acyl-carrier protein] isomerase: fabA; 3-hydroxyacyl-[acyl-carrier-protein] dehydratase: fabZ.
(8) trans-Hex-2-enoyl-[acp] <=> Hexanoyl-[acp]. Hexanoyl-[acp] + NAD+ <=> trans-Hex-2-enoyl-[acp] + NADH + H+ (R04955, EC 1.3.1.9). Catalysed by enoyl-[acyl-carrier protein] reductase I: fabI. Alternatively: Hexanoyl-[acp] + NADP+ <=> trans-Hex-2-enoyl-[acp] + NADPH + H+ (R04956, EC 1.3.1.10). Catalysed by enoyl-[acyl-carrier protein] reductase I: fabI.
(9) Hexanoyl-[acp] + Malonyl-[acyl-carrier protein] => 3-Oxooctanoyl-[acp]. Hexanoyl-[acp] + Malonyl-[acyl-carrier protein] <=> 3-Oxooctanoyl-[acp] + CO2 + Acyl-carrier protein (R04957, EC 2.3.1.41). Catalysed by 3-oxoacyl-[acyl-carrier-protein] synthase I: fabB.
(10) 3-Oxooctanoyl-[acp] <=> (3R)-3-Hydroxyoctanoyl-[acyl-carrier protein]. (3R)-3-Hydroxyoctanoyl-[acyl-carrier protein] + NADP+ <=> 3-Oxooctanoyl-[acp] + NADPH + H+ (R04536, EC 1.1.1.100). Catalysed by 3-oxoacyl-[acyl-carrier protein] reductase: fabG.
(11) (3R)-3-Hydroxyoctanoyl-[acyl-carrier protein] <=> trans-Oct-2-enoyl-[acp]. (3R)-3-Hydroxyoctanoyl-[acyl-carrier protein] <=> trans-Oct-2-enoyl-[acp] + H2O (R04537, EC 4.2.1.59). Catalysed by 3-hydroxyacyl-[acyl-carrier protein] dehydratase / trans-2-decenoyl-[acyl-carrier protein] isomerase: fabA; 3-hydroxyacyl-[acyl-carrier-protein] dehydratase: fabZ.
(12) trans-Oct-2-enoyl-[acp] <=> Octanoyl-[acp]. Octanoyl-[acp] + NAD+ <=> trans-Oct-2-enoyl-[acp] + NADH + H+ (R04958, EC 1.3.1.9). Catalysed by enoyl-[acyl-carrier protein] reductase I: fabI. Alternatively: Octanoyl-[acp] + NADP+ <=> trans-Oct-2-enoyl-[acp] + NADPH + H+ (R04959, EC 1.3.1.10). Catalysed by enoyl-[acyl-carrier protein] reductase I: fabI.
(13) Octanoyl-[acp] + Malonyl-[acyl-carrier protein] => 3-Oxodecanoyl-[acp]. Octanoyl-[acp] + Malonyl-[acyl-carrier protein] <=> 3-Oxodecanoyl-[acp] + CO2 + Acyl-carrier protein (R04960, EC 2.3.1.41). Catalysed by 3-oxoacyl-[acyl-carrier-protein] synthase I: fabB.
(14) 3-Oxodecanoyl-[acp] <=> (3R)-3-Hydroxydecanoyl-[acyl-carrier protein]. (3R)-3-Hydroxydecanoyl-[acyl-carrier protein] + NADP+ <=> 3-Oxodecanoyl-[acp] + NADPH (R04534, EC 1.1.1.100). Catalysed by 3-oxoacyl-[acyl-carrier protein] reductase: fabG.
(15) (3R)-3-Hydroxydecanoyl-[acyl-carrier protein] <=> trans-Dec-2-enoyl-[acp]. (3R)-3-Hydroxydecanoyl-[acyl-carrier protein] <=> trans-Dec-2-enoyl-[acp] + H2O (R04535, EC 4.2.1.59). Catalysed by 3-hydroxyacyl-[acyl-carrier protein] dehydratase / trans-2-decenoyl-[acyl-carrier protein] isomerase: fabA; 3-hydroxyacyl-[acyl-carrier-protein] dehydratase: fabZ.
(16) trans-Dec-2-enoyl-[acp] <=> Decanoyl-[acp]. Decanoyl-[acp] + NAD+ <=> trans-Dec-2-enoyl-[acp] + NADH + H+ (R04961, EC 1.3.1.9). Catalysed by enoyl-[acyl-carrier protein] reductase I: fabI. Alternatively: Decanoyl-[acp] + NADP+ <=> trans-Dec-2-enoyl-[acp] + NADPH + H+ (R04962, EC 1.3.1.10). Catalysed by enoyl-[acyl-carrier protein] reductase I: fabI.
(17) Decanoyl-[acp] + Malonyl-[acyl-carrier protein] => 3-Oxododecanoyl-[acp]. Decanoyl-[acp] + Malonyl-[acyl-carrier protein] <=> 3-Oxododecanoyl-[acp] + CO2 + Acyl-carrier protein (R04963, EC 2.3.1.41). Catalysed by 3-oxoacyl-[acyl-carrier-protein] synthase I: fabB.
(18) 3-Oxododecanoyl-[acp] <=> (3R)-3-Hydroxydodecanoyl-[acyl-carrier protein]. (3R)-3-Hydroxydodecanoyl-[acyl-carrier protein] + NADP+ <=> 3-Oxododecanoyl-[acp] + NADPH + H+ (R04964, EC 1.1.1.100). Catalysed by 3-oxoacyl-[acyl-carrier protein] reductase: fabG.
(19) (3R)-3-Hydroxydodecanoyl-[acyl-carrier protein] <=> trans-Dodec-2-enoyl-[acp]. (3R)-3-Hydroxydodecanoyl-[acyl-carrier protein] <=> trans-Dodec-2-enoyl-[acp] + H2O (R04965, EC 4.2.1.59). Catalysed by 3-hydroxyacyl-[acyl-carrier protein] dehydratase / trans-2-decenoyl-[acyl-carrier protein] isomerase: fabA; 3-hydroxyacyl-[acyl-carrier-protein] dehydratase: fabZ.
(20) trans-Dodec-2-enoyl-[acp] <=> Dodecanoyl-[acyl-carrier protein]. Dodecanoyl-[acyl-carrier protein] + NAD+ <=> trans-Dodec-2-enoyl-[acp] + NADH + H+ (R04724, EC 1.3.1.9). Catalysed by enoyl-[acyl-carrier protein] reductase I: fabI. Alternatively: Dodecanoyl-[acyl-carrier protein] + NADP+ <=> trans-Dodec-2-enoyl-[acp] + NADPH + H+ (R04725, EC 1.3.1.10). Catalysed by enoyl-[acyl-carrier protein] reductase I: fabI.
(21) Dodecanoyl-[acyl-carrier protein] + Malonyl-[acyl-carrier protein] => 3-Oxotetradecanoyl-[acp]. Dodecanoyl-[acyl-carrier protein] + Malonyl-[acyl-carrier protein] <=> 3-Oxotetradecanoyl-[acp] + CO2 + Acyl-carrier protein (R04726, EC 2.3.1.41). Catalysed by 3-oxoacyl-[acyl-carrier-protein] synthase I: fabB.
(22) 3-Oxotetradecanoyl-[acp] <=> (3R)-3-Hydroxytetradecanoyl-[acyl-carrier protein]. (3R)-3-Hydroxytetradecanoyl-[acyl-carrier protein] + NADP+ <=> 3-Oxotetradecanoyl-[acp] + NADPH + H+ (R04566, EC 1.1.1.100). Catalysed by 3-oxoacyl-[acyl-carrier protein] reductase: fabG.
(23) (3R)-3-Hydroxytetradecanoyl-[acyl-carrier protein] <=> trans-Tetradec-2-enoyl-[acp]. (3R)-3-Hydroxytetradecanoyl-[acyl-carrier protein] <=> trans-Tetradec-2-enoyl-[acp] + H2O (R04568, EC 4.2.1.59). Catalysed by 3-hydroxyacyl-[acyl-carrier protein] dehydratase / trans-2-decenoyl-[acyl-carrier protein] isomerase: fabA; 3-hydroxyacyl-[acyl-carrier-protein] dehydratase: fabZ.
(24) trans-Tetradec-2-enoyl-[acp] <=> Tetradecanoyl-[acp]. Tetradecanoyl-[acp] + NAD+ <=> trans-Tetradec-2-enoyl-[acp] + NADH + H+ (R04966, EC 1.3.1.9). Catalysed by enoyl-[acyl-carrier protein] reductase I: fabI. Alternatively: Tetradecanoyl-[acp] + NADP+ <=> trans-Tetradec-2-enoyl-[acp] + NADPH + H+ (R04967, EC 1.3.1.10). Catalysed by enoyl-[acyl-carrier protein] reductase I: fabI.
(25) Tetradecanoyl-[acp] + Malonyl-[acyl-carrier protein] => 3-Oxohexadecanoyl-[acp]. Tetradecanoyl-[acp] + Malonyl-[acyl-carrier protein] <=> 3-Oxohexadecanoyl-[acp] + CO2 + Acyl-carrier protein (R04968, EC 2.3.1.41). Catalysed by 3-oxoacyl-[acyl-carrier-protein] synthase I: fabB.
(26) 3-Oxohexadecanoyl-[acp] <=> (3R)-3-Hydroxypalmitoyl-[acyl-carrier protein]. (3R)-3-Hydroxypalmitoyl-[acyl-carrier protein] + NADP+ <=> 3-Oxohexadecanoyl-[acp] + NADPH + H+ (R04543, EC 1.1.1.100). Catalysed by 3-oxoacyl-[acyl-carrier protein] reductase: fabG.
(27) (3R)-3-Hydroxypalmitoyl-[acyl-carrier protein] <=> trans-Hexadec-2-enoyl-[acp]. (3R)-3-Hydroxypalmitoyl-[acyl-carrier protein] <=> trans-Hexadec-2-enoyl-[acp] + H2O (R04544, EC 4.2.1.59). Catalysed by 3-hydroxyacyl-[acyl-carrier protein] dehydratase / trans-2-decenoyl-[acyl-carrier protein] isomerase: fabA; 3-hydroxyacyl-[acyl-carrier-protein] dehydratase: fabZ.
(28) trans-Hexadec-2-enoyl-[acp] <=> Hexadecanoyl-[acp]. Hexadecanoyl-[acp] + NAD+ <=> trans-Hexadec-2-enoyl-[acp] + NADH + H+ (R04969, EC 1.3.1.9). Catalysed by enoyl-[acyl-carrier protein] reductase I: fabI. Alternatively: Hexadecanoyl-[acp] + NADP+ <=> trans-Hexadec-2-enoyl-[acp] + NADPH + H+ (R04970, EC 1.3.1.10). Catalysed by enoyl-[acyl-carrier protein] reductase I: fabI.

Fatty acid biosynthesis, initiation (module M00082, complete in this genome)
(1) Acetyl-CoA <=> Malonyl-CoA. ATP + Acetyl-CoA + HCO3- <=> ADP + Orthophosphate + Malonyl-CoA (R00742, EC 6.4.1.2). Catalysed by acetyl-CoA carboxylase, biotin carboxylase subunit: accC (AB162_036); acetyl-CoA carboxylase carboxyl transferase subunit alpha: accA (AB162_488); acetyl-CoA carboxylase carboxyl transferase subunit beta: accD (AB162_311); acetyl-CoA carboxylase biotin carboxyl carrier protein: accB (AB162_035).
(2) Malonyl-CoA => Malonyl-[acyl-carrier protein]. Malonyl-CoA + Acyl-carrier protein <=> CoA + Malonyl-[acyl-carrier protein] (R01626, EC 2.3.1.39). Catalysed by [acyl-carrier-protein] S-malonyltransferase: fabD (AB162_384).
(3) From the substrate of step 1: Acetyl-CoA => Acetyl-[acyl-carrier protein]. Reaction R01624. No gene is listed for this step.
(4) Acetyl-[acyl-carrier protein] + Malonyl-[acyl-carrier protein] => Acetoacetyl-[acp]. Reaction R04355 (fabB), as in step 1 of module M00083.
- Alternative to steps 3-4: Acetyl-CoA + Malonyl-[acyl-carrier protein] => Acetoacetyl-[acp]. Acetyl-CoA + Malonyl-[acyl-carrier protein] <=> Acetoacetyl-[acp] + CoA + CO2 (R10707, EC 2.3.1.180). Catalysed by 3-oxoacyl-[acyl-carrier-protein] synthase III: fabH (AB162_385).

Further reactions
- Acyl-[acyl-carrier protein] + Malonyl-[acyl-carrier protein] => 3-Oxoacyl-[acyl-carrier protein]. Acyl-[acyl-carrier protein] + Malonyl-[acyl-carrier protein] <=> 3-Oxoacyl-[acyl-carrier protein] + CO2 + Acyl-carrier protein (R02768, EC 2.3.1.41). Catalysed by 3-oxoacyl-[acyl-carrier-protein] synthase I: fabB.
- 3-Oxoacyl-[acyl-carrier protein] <=> (3R)-3-Hydroxyacyl-[acyl-carrier protein]. (3R)-3-Hydroxyacyl-[acyl-carrier protein] + NADP+ <=> 3-Oxoacyl-[acyl-carrier protein] + NADPH + H+ (R02767, EC 1.1.1.100). Catalysed by 3-oxoacyl-[acyl-carrier protein] reductase: fabG.
- (3R)-3-Hydroxyacyl-[acyl-carrier protein] <=> trans-2,3-Dehydroacyl-[acyl-carrier protein]. (3R)-3-Hydroxyacyl-[acyl-carrier protein] <=> trans-2,3-Dehydroacyl-[acyl-carrier protein] + H2O (R10208, EC 4.2.1.59). Catalysed by 3-hydroxyacyl-[acyl-carrier protein] dehydratase / trans-2-decenoyl-[acyl-carrier protein] isomerase: fabA; 3-hydroxyacyl-[acyl-carrier-protein] dehydratase: fabZ.
- trans-2,3-Dehydroacyl-[acyl-carrier protein] <=> Acyl-[acyl-carrier protein]. Acyl-[acyl-carrier protein] + NAD+ <=> trans-2,3-Dehydroacyl-[acyl-carrier protein] + NADH + H+ (R01403, EC 1.3.1.9). Catalysed by enoyl-[acyl-carrier protein] reductase I: fabI.
- trans-2,3-Dehydroacyl-[acyl-carrier protein] <=> Acyl-[acyl-carrier protein]. Acyl-[acyl-carrier protein] + NADP+ <=> trans-2,3-Dehydroacyl-[acyl-carrier protein] + NADPH + H+ (R01404, EC 1.3.1.10). Catalysed by enoyl-[acyl-carrier protein] reductase I: fabI.
- Hexadecanoyl-[acp] + Malonyl-[acyl-carrier protein] => 3-Oxostearoyl-[acp]. Hexadecanoyl-[acp] + Malonyl-[acyl-carrier protein] <=> 3-Oxostearoyl-[acp] + Acyl-carrier protein + CO2 (R07762, EC 2.3.1.41). Catalysed by 3-oxoacyl-[acyl-carrier-protein] synthase I: fabB.
- 3-Oxostearoyl-[acp] <=> (3R)-3-Hydroxyoctadecanoyl-[acyl-carrier protein]. 3-Oxostearoyl-[acp] + NADPH + H+ <=> (3R)-3-Hydroxyoctadecanoyl-[acyl-carrier protein] + NADP+ (R07763, EC 1.1.1.100). Catalysed by 3-oxoacyl-[acyl-carrier protein] reductase: fabG.
- (3R)-3-Hydroxyoctadecanoyl-[acyl-carrier protein] <=> (2E)-Octadecenoyl-[acp]. (3R)-3-Hydroxyoctadecanoyl-[acyl-carrier protein] <=> (2E)-Octadecenoyl-[acp] + H2O (R07764, EC 2.3.1.-, 4.2.1.-). Catalysed by 3-hydroxyacyl-[acyl-carrier-protein] dehydratase: fabZ.
- (2E)-Octadecenoyl-[acp] <=> Octadecanoyl-[acyl-carrier protein]. (2E)-Octadecenoyl-[acp] + NADH + H+ <=> Octadecanoyl-[acyl-carrier protein] + NAD+ (R07765, EC 1.3.1.9). Catalysed by enoyl-[acyl-carrier protein] reductase I: fabI.
- trans-Dec-2-enoyl-[acp] <=> cis-Dec-3-enoyl-[acp] (R07639, EC 5.3.3.14). Catalysed by 3-hydroxyacyl-[acyl-carrier protein] dehydratase / trans-2-decenoyl-[acyl-carrier protein] isomerase: fabA.

Other genes on the map
- acpP (AB162_382): Acyl carrier protein [K02078]

Compounds on the reference map, across all species
Acetyl-CoA; Malonyl-CoA; Palmitoyl-CoA; Acyl-[acyl-carrier protein]; Acyl-carrier protein; Hexadecanoic acid; Malonate; Long-chain fatty acid; 3-Oxoacyl-[acyl-carrier protein]; trans-2,3-Dehydroacyl-[acyl-carrier protein]; (9Z)-Octadecenoic acid; Oleoyl-[acyl-carrier protein]; Malonyl-[acyl-carrier protein]; (3R)-3-Hydroxyacyl-[acyl-carrier protein]; Octadecanoic acid; Decanoic acid; Dodecanoic acid; Long-chain acyl-CoA; Acetyl-[acyl-carrier protein]; Octadecanoyl-[acyl-carrier protein]; cis-Dec-3-enoyl-[acp]; But-2-enoyl-[acyl-carrier protein]; (3R)-3-Hydroxybutanoyl-[acyl-carrier protein]; (3R)-3-Hydroxydecanoyl-[acyl-carrier protein]; (3R)-3-Hydroxyoctanoyl-[acyl-carrier protein]; (3R)-3-Hydroxypalmitoyl-[acyl-carrier protein]; (3R)-3-Hydroxytetradecanoyl-[acyl-carrier protein]; Dodecanoyl-[acyl-carrier protein]; Acetoacetyl-[acp]; Butyryl-[acp]; 3-Oxohexanoyl-[acp]; (3R)-3-Hydroxyhexanoyl-[acyl-carrier protein]; trans-Hex-2-enoyl-[acp]; Hexanoyl-[acp]; 3-Oxooctanoyl-[acp]; trans-Oct-2-enoyl-[acp]; Octanoyl-[acp]; 3-Oxodecanoyl-[acp]; trans-Dec-2-enoyl-[acp]; Decanoyl-[acp]; 3-Oxododecanoyl-[acp]; (3R)-3-Hydroxydodecanoyl-[acyl-carrier protein]; trans-Dodec-2-enoyl-[acp]; 3-Oxotetradecanoyl-[acp]; trans-Tetradec-2-enoyl-[acp]; Tetradecanoyl-[acp]; 3-Oxohexadecanoyl-[acp]; trans-Hexadec-2-enoyl-[acp]; Hexadecanoyl-[acp]; Octanoic acid; Tetradecanoic acid; (9Z)-Hexadecenoic acid; 3-Oxostearoyl-[acp]; (3R)-3-Hydroxyoctadecanoyl-[acyl-carrier protein]; (2E)-Octadecenoyl-[acp]; Hexadecenoyl-[acyl-carrier protein]; Long-chain acyl-[acyl-carrier protein]; n-7 Unsaturated acyl-[acyl-carrier protein]

Modules complete in this genome
- Fatty acid biosynthesis, initiation (M00082)
- Fatty acid biosynthesis, elongation (M00083)

Related pathways
- Citrate cycle (TCA cycle); Glycerolipid metabolism; Glycerophospholipid metabolism; Pyruvate metabolism; Lipoic acid metabolism
